ABC transporters - Legionella israelensis
KEGG pathway lib02010
Organism: Legionella israelensis (Prokaryotes > Bacteria > other Gammaproteobacteria > Legionella)
The steps and any description are KEGG's general ones. This genome's genes are matched to them by orthology.
Class: Environmental Information Processing > Membrane transport

The ATP-binding cassette (ABC) transporters form one of the largest known protein families, and are widespread in bacteria, archaea, and eukaryotes. They couple ATP hydrolysis to active transport of a wide variety of substrates such as ions, sugars, lipids, sterols, peptides, proteins, and drugs. The structure of a prokaryotic ABC transporter usually consists of three components; typically two integral membrane proteins each having six transmembrane segments, two peripheral proteins that bind and hydrolyze ATP, and a periplasmic (or lipoprotein) substrate-binding protein. Many of the genes for the three components form operons as in fact observed in many bacterial and archaeal genomes. On the other hand, in a typical eukaryotic ABC transporter, the membrane spanning protein and the ATP-binding protein are fused, forming a multi-domain protein with the membrane-spanning domain (MSD) and the nucleotide-binding domain (NBD).

Interactions and regulation (reference wiring, genes placed by orthology):
- Lipopolysaccharide is linked to the complex of E4T55_13045 [wzt] + E4T55_13040 [wzm] (relation type not given).
- Spermidine/Putrescine is linked to the complex of potA + potB + E4T55_01835 [potC] + E4T55_01840 [potD] (relation type not given).
- Lipoprotein is linked to the complex of lolD + E4T55_09300 [lolC_E_F] (relation type not given).
- Lipopolysaccharide is linked to the complex of lptB + lptG + lptF (relation type not given).
- Heme is linked to the complex of ccmA + ccmB + E4T55_13445 [ccmC] (relation type not given).
- Betaine/Choline/L-Proline is linked to the complex of E4T55_11655 [proV] + E4T55_11660 [proW] (relation type not given).
- D-Methionine is linked to the complex of E4T55_02605 [metN] + E4T55_02610 [metI] + E4T55_02615 [metQ] (relation type not given).
- Phospholipid is linked to the complex of E4T55_03325 [mlaF]/E4T55_13365 [mlaF] + mlaE/E4T55_03330 [mlaE] + E4T55_13350 [mlaC] + mlaD/E4T55_03320 [mlaD] + E4T55_13345 [mlaB] (relation type not given).
- sn-Glycerol 3-phosphate is linked to the complex of ugpC + ugpE + E4T55_00980 [ugpA] + E4T55_09235 [ugpB] (relation type not given).

Genes:
- E4T55_01840: spermidine/putrescine ABC transporter substrate-binding protein [K11069]
- E4T55_01835: ABC transporter permease subunit [K11070]
- potB (E4T55_01830): spermidine/putrescine ABC transporter permease PotB [K11071]
- potA (E4T55_01825): spermidine/putrescine ABC transporter ATP-binding protein PotA [K11072; EC 7.6.2.11]
- E4T55_11660: ABC transporter permease subunit [K02001]
- E4T55_11655: ATP-binding cassette domain-containing protein [K02000; EC 7.6.2.9]
- E4T55_13350: ABC transporter substrate-binding protein [K07323]
- E4T55_03320: MCE family protein [K02067]
- mlaD (E4T55_13355): outer membrane lipid asymmetry maintenance protein MlaD [K02067]
- E4T55_03330: ABC transporter permease [K02066]
- mlaE (E4T55_13360): lipid asymmetry maintenance ABC transporter permease subunit MlaE [K02066]
- E4T55_13345: anti-sigma factor antagonist [K07122]
- E4T55_03325: ATP-binding cassette domain-containing protein [K02065]
- E4T55_13365: ATP-binding cassette domain-containing protein [K02065]
- E4T55_09235: extracellular solute-binding protein [K05813]
- E4T55_00980: ABC transporter permease subunit [K05814]
- ugpE (E4T55_00975): sn-glycerol-3-phosphate ABC transporter permease UgpE [K05815]
- ugpC (E4T55_00970): sn-glycerol-3-phosphate ABC transporter ATP-binding protein UgpC [K05816; EC 7.6.2.10]
- E4T55_02615: MetQ/NlpA family lipoprotein [K02073]
- E4T55_02610: ABC transporter permease [K02072]
- E4T55_02605: ATP-binding cassette domain-containing protein [K02071]
- E4T55_13040: ABC transporter permease [K09690]
- E4T55_13045: ABC transporter ATP-binding protein [K09691; EC 7.5.2.14]
- E4T55_09300: lipoprotein-releasing ABC transporter permease subunit [K09808]
- lolD (E4T55_09295): lipoprotein-releasing ABC transporter ATP-binding protein LolD [K09810; EC 7.6.2.-]
- ccmD (E4T55_13450): heme exporter protein CcmD [K02196]
- E4T55_13445: heme ABC transporter permease [K02195]
- ccmB (E4T55_13440): heme exporter protein CcmB [K02194]
- ccmA (E4T55_13435): cytochrome c biogenesis heme-transporting ATPase CcmA [K02193; EC 7.6.2.5]
- lptF (E4T55_05020): LPS export ABC transporter permease LptF [K07091]
- lptG (E4T55_05015): LPS export ABC transporter permease LptG [K11720]
- lptB (E4T55_13390): LPS export ABC transporter ATP-binding protein [K06861; EC 7.5.2.5]
- E4T55_05275: FtsX-like permease family protein [K09811]
- ftsE (E4T55_05280): cell division ATP-binding protein FtsE [K09812]
- msbA (E4T55_02510): lipid [K11085; EC 7.5.2.6]
- E4T55_01360: type I secretion system permease/ATPase [K12541]
